Pathway: Lipopolysaccharide biosynthesis - Nostoc punctiforme
KEGG pathway npu00540
Organism: Nostoc punctiforme (Prokaryotes > Bacteria > Cyanobacteriota > Nostoc)
Genes are placed on KEGG's reference pathway by orthology. The organism may not use every step.
Class: Metabolism > Glycan biosynthesis and metabolism

## Reactions
* UDP-N-acetyl-alpha-D-glucosamine => UDP-3-O-(3-hydroxytetradecanoyl)-N-acetylglucosamine. (3R)-3-Hydroxytetradecanoyl-[acyl-carrier protein] + UDP-N-acetyl-alpha-D-glucosamine <=> Acyl-carrier protein + UDP-3-O-(3-hydroxytetradecanoyl)-N-acetylglucosamine (R04567, EC 2.3.1.129). Catalysed by UDP-N-acetylglucosamine acyltransferase: Npun_F2931.
* UDP-3-O-(3-hydroxytetradecanoyl)-N-acetylglucosamine => UDP-3-O-(3-hydroxytetradecanoyl)-D-glucosamine. UDP-3-O-(3-hydroxytetradecanoyl)-N-acetylglucosamine + H2O <=> UDP-3-O-(3-hydroxytetradecanoyl)-D-glucosamine + Acetate (R04587, EC 3.5.1.108). Catalysed by UDP-3-O-[3-hydroxymyristoyl] N-acetylglucosamine deacetylase: Npun_F2929.
* UDP-3-O-(3-hydroxytetradecanoyl)-D-glucosamine => UDP-2,3-bis(3-hydroxytetradecanoyl)glucosamine. UDP-3-O-(3-hydroxytetradecanoyl)-D-glucosamine + (3R)-3-Hydroxytetradecanoyl-[acyl-carrier protein] <=> UDP-2,3-bis(3-hydroxytetradecanoyl)glucosamine + Acyl-carrier protein (R04550, EC 2.3.1.191). Catalysed by UDP-3-O-[3-hydroxymyristoyl] glucosamine N-acyltransferase: Npun_F4432.
* UDP-2,3-bis(3-hydroxytetradecanoyl)glucosamine + Lipid X => Lipid A disaccharide. UDP-2,3-bis(3-hydroxytetradecanoyl)glucosamine + Lipid X <=> UDP + Lipid A disaccharide (R04606, EC 2.4.1.182). Catalysed by lipid-A-disaccharide synthase: Npun_F2932.
* D-glycero-beta-D-manno-Heptose 1,7-bisphosphate => D-glycero-beta-D-manno-Heptose 1-phosphate. D-glycero-beta-D-manno-Heptose 1,7-bisphosphate + H2O <=> D-glycero-beta-D-manno-Heptose 1-phosphate + Orthophosphate (R05647, EC 3.1.3.82). Catalysed by D-glycero-D-manno-heptose 1,7-bisphosphate phosphatase: Npun_R2628.
* D-glycero-alpha-D-manno-Heptose 1,7-bisphosphate => D-glycero-alpha-D-manno-Heptose 1-phosphate. D-glycero-alpha-D-manno-Heptose 1,7-bisphosphate + H2O <=> D-glycero-alpha-D-manno-Heptose 1-phosphate + Orthophosphate (R09771, EC 3.1.3.83). Catalysed by D-glycero-D-manno-heptose 1,7-bisphosphate phosphatase: Npun_R2628.
